A KEGG organism pathway
Organism: Aspergillus luchuensis (Eukaryotes > Fungi > Ascomycetes > Eurotiomycetes)
Genes are placed on KEGG's reference pathway by orthology. The organism may not use every step.

Reactions:
- L-Tyrosine => L-Tyrosyl-tRNA(Tyr). ATP + L-Tyrosine + tRNA(Tyr) <=> AMP + Diphosphate + L-Tyrosyl-tRNA(Tyr) (R02918, EC 6.1.1.1). Catalysed by tyrosyl-tRNA synthetase: MSY1 (AKAW2_51328A), AKAW2_21442S.
- L-Alanine => L-Alanyl-tRNA. ATP + L-Alanine + tRNA(Ala) <=> AMP + Diphosphate + L-Alanyl-tRNA (R03038, EC 6.1.1.7). Catalysed by alanyl-tRNA synthetase: ALA1 (AKAW2_70746A).
- L-Arginine => L-Arginyl-tRNA(Arg). ATP + L-Arginine + tRNA(Arg) <=> AMP + Diphosphate + L-Arginyl-tRNA(Arg) (R03646, EC 6.1.1.19). Catalysed by arginyl-tRNA synthetase: AKAW2_21205A.
- L-Asparagine => L-Asparaginyl-tRNA(Asn). ATP + L-Asparagine + tRNA(Asn) <=> AMP + Diphosphate + L-Asparaginyl-tRNA(Asn) (R03648, EC 6.1.1.22). Catalysed by asparaginyl-tRNA synthetase: SLM5 (AKAW2_70275S), AKAW2_11184A.
- L-Asparaginyl-tRNA(Asn) => L-Aspartyl-tRNA(Asn). L-Asparaginyl-tRNA(Asn) + L-Glutamate + Orthophosphate + ADP <=> L-Aspartyl-tRNA(Asn) + L-Glutamine + ATP + H2O (R04212, EC 6.3.5.6). Catalysed by aspartyl-tRNA(Asn)/glutamyl-tRNA(Gln) amidotransferase subunit A: HER2 (AKAW2_20210S); aspartyl-tRNA(Asn)/glutamyl-tRNA(Gln) amidotransferase subunit B: AKAW2_10596A.
- L-Glutamine => Glutaminyl-tRNA. ATP + L-Glutamine + tRNA(Gln) <=> AMP + Diphosphate + Glutaminyl-tRNA (R03652, EC 6.1.1.18). Catalysed by glutaminyl-tRNA synthetase: AKAW2_10089S.
- Glutaminyl-tRNA => L-Glutamyl-tRNA(Gln). Glutaminyl-tRNA + L-Glutamate + Orthophosphate + ADP <=> L-Glutamyl-tRNA(Gln) + L-Glutamine + ATP + H2O (R03905, EC 6.3.5.7). Catalysed by aspartyl-tRNA(Asn)/glutamyl-tRNA(Gln) amidotransferase subunit A: HER2; aspartyl-tRNA(Asn)/glutamyl-tRNA(Gln) amidotransferase subunit B: AKAW2_10596A.
- L-Histidine => L-Histidyl-tRNA(His). ATP + L-Histidine + tRNA(His) <=> AMP + Diphosphate + L-Histidyl-tRNA(His) (R03655, EC 6.1.1.21). Catalysed by histidyl-tRNA synthetase: HTS1 (AKAW2_20902S).
- L-Isoleucine => L-Isoleucyl-tRNA(Ile). ATP + L-Isoleucine + tRNA(Ile) <=> AMP + Diphosphate + L-Isoleucyl-tRNA(Ile) (R03656, EC 6.1.1.5). Catalysed by isoleucyl-tRNA synthetase: ISM1 (AKAW2_81105A), ILS1 (AKAW2_30401S).
- L-Leucine => L-Leucyl-tRNA. ATP + L-Leucine + tRNA(Leu) <=> AMP + Diphosphate + L-Leucyl-tRNA (R03657, EC 6.1.1.4). Catalysed by leucyl-tRNA synthetase: CDC60 (AKAW2_51876A), NAM2 (AKAW2_60642S).
- L-Lysine => L-Lysyl-tRNA. ATP + L-Lysine + tRNA(Lys) <=> AMP + Diphosphate + L-Lysyl-tRNA (R03658, EC 6.1.1.6). Catalysed by lysyl-tRNA synthetase, class II: KRS1 (AKAW2_80210S), AKAW2_20531S.
- L-Methionine => L-Methionyl-tRNA. ATP + L-Methionine + tRNA(Met) <=> AMP + Diphosphate + L-Methionyl-tRNA (R03659, EC 6.1.1.10). Catalysed by methionyl-tRNA synthetase: MES1 (AKAW2_30930A), MSM1 (AKAW2_51253A).
- L-Methionyl-tRNA + 10-Formyltetrahydrofolate <=> Tetrahydrofolate + N-Formylmethionyl-tRNA (R03940, EC 2.1.2.9). Catalysed by methionyl-tRNA formyltransferase: FMT1 (AKAW2_31031S).
- L-Phenylalanine => L-Phenylalanyl-tRNA(Phe). ATP + L-Phenylalanine + tRNA(Phe) <=> AMP + Diphosphate + L-Phenylalanyl-tRNA(Phe) (R03660, EC 6.1.1.20). Catalysed by phenylalanyl-tRNA synthetase alpha chain: FRS2 (AKAW2_11455A), AKAW2_21460S; phenylalanyl-tRNA synthetase beta chain: FRS1 (AKAW2_31258A).
- L-Proline => L-Prolyl-tRNA(Pro). ATP + L-Proline + tRNA(Pro) <=> AMP + Diphosphate + L-Prolyl-tRNA(Pro) (R03661, EC 6.1.1.15). Catalysed by prolyl-tRNA synthetase: AKAW2_30724S.
- L-Serine => L-Seryl-tRNA(Ser). ATP + L-Serine + tRNA(Ser) <=> AMP + Diphosphate + L-Seryl-tRNA(Ser) (R03662, EC 6.1.1.11). Catalysed by seryl-tRNA synthetase: SES1 (AKAW2_70753S), DIA4 (AKAW2_10724S).
- L-Threonine => L-Threonyl-tRNA(Thr). ATP + L-Threonine + tRNA(Thr) <=> AMP + Diphosphate + L-Threonyl-tRNA(Thr) (R03663, EC 6.1.1.3). Catalysed by threonyl-tRNA synthetase: AKAW2_10505S, THS1 (AKAW2_20997S).
- L-Tryptophan => L-Tryptophanyl-tRNA(Trp). ATP + L-Tryptophan + tRNA(Trp) <=> AMP + Diphosphate + L-Tryptophanyl-tRNA(Trp) (R03664, EC 6.1.1.2). Catalysed by tryptophanyl-tRNA synthetase: AKAW2_40521S, MSW1 (AKAW2_60693S).
- L-Valine => L-Valyl-tRNA(Val). ATP + L-Valine + tRNA(Val) <=> AMP + Diphosphate + L-Valyl-tRNA(Val) (R03665, EC 6.1.1.9). Catalysed by valyl-tRNA synthetase: VAS1 (AKAW2_70635S).
- L-Aspartate => L-Aspartyl-tRNA(Asp). tRNA(Asp) + L-Aspartate + ATP <=> L-Aspartyl-tRNA(Asp) + Diphosphate + AMP (R05577, EC 6.1.1.12). Catalysed by aspartyl-tRNA synthetase: AKAW2_51333S; aspartyl-tRNA synthetase: AKAW2_11635S; ergosteryl-3beta-O-L-aspartate synthase: AKAW2_20668S.
- L-Glutamate => L-Glutamyl-tRNA(Glu). tRNA(Glu) + L-Glutamate + ATP <=> L-Glutamyl-tRNA(Glu) + Diphosphate + AMP (R05578, EC 6.1.1.17). Catalysed by glutamyl-tRNA synthetase: AKAW2_40600A, MSE1 (AKAW2_60118S).
- L-Serine => L-Seryl-tRNA(Sec). ATP + L-Serine + tRNA(Sec) <=> AMP + Diphosphate + L-Seryl-tRNA(Sec) (R08218, EC 6.1.1.11). Catalysed by seryl-tRNA synthetase: SES1, DIA4.

Other genes on the map:
- EJ508_mgt20: tRNA-Ala [K14218]
- AKAW2_t20009S: tRNA-Ala [K14218]
- AKAW2_t20001S: tRNA-Arg [K14219]
- AKAW2_t50021A: tRNA-Arg [K14219]
- EJ508_mgt26: tRNA-Arg [K14219]
- EJ508_mgt02: tRNA-Arg [K14219]
- AKAW2_t10016A: tRNA-Arg [K14219]
- AKAW2_t10029S: tRNA-Arg [K14219]
- AKAW2_t20027A: tRNA-Arg [K14219]
- AKAW2_t40006S: tRNA-Arg [K14219]
- AKAW2_t40011A: tRNA-Arg [K14219]
- AKAW2_t50006A: tRNA-Arg [K14219]
- AKAW2_t50023S: tRNA-Arg [K14219]
- AKAW2_t60017A: tRNA-Arg [K14219]
- AKAW2_t60026S: tRNA-Arg [K14219]
- AKAW2_t80010S: tRNA-Arg [K14219]
- AKAW2_t80016A: tRNA-Arg [K14219]
- AKAW2_t80025A: tRNA-Arg [K14219]
- EJ508_mgt03: tRNA-Asn [K14220]
- EJ508_mgt08: tRNA-Asp [K14221]
- EJ508_mgt15: tRNA-Glu [K14224]
- EJ508_mgt25: tRNA-His [K14226]
- EJ508_mgt11: tRNA-Ile [K14227]
- EJ508_mgt22: tRNA-Leu [K14228]
- EJ508_mgt06: tRNA-Lys [K14229]
- AKAW2_t10026A: tRNA-Lys [K14229]
- AKAW2_t10027S: tRNA-Lys [K14229]
- AKAW2_t20006S: tRNA-Lys [K14229]
- AKAW2_t40013S: tRNA-Lys [K14229]
- AKAW2_t60006A: tRNA-Lys [K14229]
- AKAW2_t70006A: tRNA-Lys [K14229]
- AKAW2_t80022A: tRNA-Lys [K14229]
- AKAW2_t80023A: tRNA-Lys [K14229]
- AKAW2_t80028S: tRNA-Lys [K14229]
- AKAW2_t80034S: tRNA-Lys [K14229]
- AKAW2_t80035A: tRNA-Lys [K14229]
- EJ508_mgt17: tRNA-Met [K14230]
- EJ508_mgt18: tRNA-Met [K14230]
- EJ508_mgt24: tRNA-Met [K14230]
- EJ508_mgt21: tRNA-Phe [K14231]
- EJ508_mgt12: tRNA-Ser [K14233]
- EJ508_mgt14: tRNA-Thr [K14234]
- EJ508_mgt16: tRNA-Val [K14237]
- EJ508_mgt10: tRNA-Trp [K14238]

This pathway is Aminoacyl-tRNA biosynthesis - Aspergillus luchuensis.
KEGG pathway aluc00970
Class: Genetic Information Processing > Translation
